Fe-Mo cofactor biosynthesis in Geopseudomonas sagittaria

Class: Cofactor biosynthesis. Proteins placed by automatic annotation (unreviewed entries).

Other members. Genes: SAMN05216229_11033 (A0A1I5V7D5), SAMN05216229_1113 (A0A1I5VL14), SAMN05216229_1114 (A0A1I5VMD1)
